Spermidine biosynthesis in Streptomyces nanshensis

Class: Amine and polyamine biosynthesis. Proteins placed by automatic annotation (unreviewed entries).

Sub-pathway: spermidine from putrescine
Step 1 of 1: spermidine synthase (EC 2.5.1.16). Genes: speE (AN218_19970, A0A1E7L166), speE (AN221_35620, A0A1E7LIR3)
  S-adenosyl 3-(methylsulfanyl)propylamine + putrescine = S-methyl-5'-thioadenosine + spermidine + H(+) [RHEA:12721]
